Organism: Schrenkiella parvula
Source: MapMan bin assignment (PLAZA 5.0)

Genes assigned to this bin (1):
- Sp1g37520

MapMan bin: Protein homeostasis > ubiquitin-proteasome system > ubiquitin-fold protein deconjugation > ubiquitin deconjugation > OTU deubiquitinase activities > deubiquitinase (OTU2)
Identifier: 19.2.3.1.2.2
Parent bin: Protein homeostasis > ubiquitin-proteasome system > ubiquitin-fold protein deconjugation > ubiquitin deconjugation > OTU deubiquitinase activities
